Cytoskeleton organisation > microtubular network > Kinesin microtubule-based motor protein activities > motor protein (Kinesin-8)
Setaria italica, MapMan bin assignment (PLAZA 5.0)

Identifier: 20.1.3.7
Parent bin: Cytoskeleton organisation > microtubular network > Kinesin microtubule-based motor protein activities

Genes assigned to this bin (2):
- Seita.5G218400
- Seita.9G073300
